MapMan bin: Protein homeostasis > ubiquitin-proteasome system > ubiquitin-fold protein deconjugation > RUB deconjugation > COP9 signalosome complex > component CSN3
Species: Acer truncatum
Database: MapMan bin assignment (PLAZA 5.0)
Identifier: 19.2.3.3.1.3
Parent bin: Protein homeostasis > ubiquitin-proteasome system > ubiquitin-fold protein deconjugation > RUB deconjugation > COP9 signalosome complex

Genes assigned to this bin (1):
- Atru.chr6.2512
